Adenosylcobalamin biosynthesis in Aedoeadaptatus nemausensis

Class: Cofactor biosynthesis. Proteins placed by automatic annotation (unreviewed entries).

Sub-pathway: cob(II)yrinate a,c-diamide from sirohydrochlorin (anaerobic route)
Step 6 of 10: cobalt-precorrin-5B (C(1))-methyltransferase (EC 2.1.1.195). Genes: cbiD (PEPNEM18_00527, A0A6V6Y040)
  Co-precorrin-5B + S-adenosyl-L-methionine = Co-precorrin-6A + S-adenosyl-L-homocysteine [RHEA:26285]

Sub-pathway: adenosylcobalamin from cob(II)yrinate a,c-diamide
Step 5 of 7: adenosylcobinamide-phosphate guanylyltransferase (EC 2.7.7.62); adenosylcobinamide kinase (EC 2.7.1.156). Genes: PEPNEM18_00518 (A0A6V6XZZ3)
  adenosylcob(III)inamide phosphate + GTP + H(+) = adenosylcob(III)inamide-GDP + diphosphate [RHEA:22712]
  adenosylcob(III)inamide + ATP = adenosylcob(III)inamide phosphate + ADP + H(+) [RHEA:15769]
  adenosylcob(III)inamide + GTP = adenosylcob(III)inamide phosphate + GDP + H(+) [RHEA:15765]
Step 7 of 7: adenosylcobinamide-GDP ribazoletransferase (EC 2.7.8.26). Genes: cobS (PEPNEM18_00517, A0A6V6Y025)
  alpha-ribazole 5'-phosphate + adenosylcob(III)inamide-GDP = adenosylcob(III)alamin 5'-phosphate + GMP + H(+) [RHEA:23560]
  alpha-ribazole + adenosylcob(III)inamide-GDP = adenosylcob(III)alamin + GMP + H(+) [RHEA:16049]

Not placed at a step:
Other members. Genes: cobQ (PEPNEM18_00261, A0A6V6XZ29), PEPNEM18_00528 (A0A6V6XZZ7), PEPNEM18_00526 (A0A6V6Y019), PEPNEM18_00521 (A0A6V6Y023), PEPNEM18_00524 (A0A6V6Y031), PEPNEM18_00522 (A0A6V6Y0P7), cobD (PEPNEM18_00532, A0A6V6Y0Q9), PEPNEM18_00525 (A0A6V6Y1E4)
